Hexose metabolism in Grimontia sedimenti

Class: Carbohydrate metabolism. Proteins placed by automatic annotation (unreviewed entries).

Member: aldose 1-epimerase (EC 5.1.3.3). Genes: galM (G5S52_14530, A0A6M1R8R8)
  alpha-D-glucose = beta-D-glucose [RHEA:10264]
